Hexose metabolism in Vibrio sinensis

Class: Carbohydrate metabolism. Proteins placed by automatic annotation (unreviewed entries).

Member: aldose 1-epimerase (EC 5.1.3.3). Genes: galM (DZ860_15660, A0A3A6QB09), DZ860_15000 (A0A3A6QB58)
  alpha-D-glucose = beta-D-glucose [RHEA:10264]
